Pathway: Phosphonate and phosphinate metabolism - Luteolibacter ambystomatis
KEGG pathway lamb00440
Organism: Luteolibacter ambystomatis (Prokaryotes > Bacteria > Verrucomicrobiota > Luteolibacter)
The steps and any description are KEGG's general ones. This genome's genes are matched to them by orthology.
Class: Metabolism > Metabolism of other amino acids

## Reactions
Phosphonoacetaldehyde => Phosphonoacetate. Phosphonoacetaldehyde + NAD+ + H2O <=> Phosphonoacetate + NADH + H+ (R04251, EC 1.2.1.-). Catalysed by phosphonoacetaldehyde dehydrogenase: KBB96_15730.
Phosphonoacetate => Acetate. Phosphonoacetate + H2O <=> Acetate + Orthophosphate (R00318, EC 3.11.1.2). Catalysed by phosphonoacetate hydrolase: phnA (KBB96_15735).
alpha-D-Ribose 1,2-cyclic phosphate 5-phosphate => D-Ribose 1,5-bisphosphate. alpha-D-Ribose 1,2-cyclic phosphate 5-phosphate + H2O <=> D-Ribose 1,5-bisphosphate (R10205, EC 3.1.4.55). Catalysed by phosphoribosyl 1,2-cyclic phosphate phosphodiesterase: KBB96_12560.
2-Aminoethylphosphonate => Phosphonoacetaldehyde. 2-Aminoethylphosphonate + Pyruvate <=> Phosphonoacetaldehyde + L-Alanine (R04152, EC 2.6.1.37). Catalysed by 2-aminoethylphosphonate-pyruvate transaminase: KBB96_15725.
N-Monomethyl-2-aminoethylphosphonate => Phosphonoacetaldehyde. N-Monomethyl-2-aminoethylphosphonate + Oxygen + H2O <=> Phosphonoacetaldehyde + Methylamine + Hydrogen peroxide (R13384, EC 1.5.3.27). Catalysed by 2-(methylaminoethyl)phosphonate oxidase: KBB96_15780.
(1R)-(2-Amino-1-hydroxyethyl)phosphonate => Phosphonoacetaldehyde. (1R)-(2-Amino-1-hydroxyethyl)phosphonate <=> Phosphonoacetaldehyde + Ammonia (R13195, EC 4.3.1.33). Catalysed by (R)-1-hydroxy-2-aminoethylphosphonate ammonia-lyase: KBB96_01995.
2-Aminoethylphosphonate => Phosphonoacetaldehyde. 2-Aminoethylphosphonate + Oxygen + H2O <=> Phosphonoacetaldehyde + Ammonia + Hydrogen peroxide (R13389, EC 1.5.3.27). Catalysed by 2-(methylaminoethyl)phosphonate oxidase: KBB96_15780.
